Organism: Oryza minuta

Inferred computationally, by protein orthology, from the curated rice pathway; names of forms and residue numbers follow that pathway's proteins.

Steps, following the curated links (steps without a link are placed after those that make their inputs):

1. Formation of L-Gln from L-Glu in plastid
Equation: ATP + L-Glu + NH3 => ADP + L-Gln + Pi
Takes place in: plastid stroma
Catalysed by: Homologues of glutamate-ammonia ligase, glutamine synthetase activity (EC 6.3.1.2)
Where:
  L-Glu = L-glutamate(1-)
  L-Gln = L-glutamine zwitterion
  Homologues of glutamate-ammonia ligase = any of MiLcomp131451_c0_seq1, MiLcomp132958_c0_seq1
Next: step 2, step 3

2. Conversion of L-Gln to L-Glu catalyzed by NADH-GOGAT
Equation: NADH + H+ + 2OG + L-Gln => NAD+ + L-Glu
Takes place in: plastid stroma
Catalysed by: Homologues of glutamate synthase (NADH) [chloroplast stroma], glutamate synthase (NADH) activity (EC 1.4.1.14)
Where:
  2OG = 2-oxoglutarate(2-)
  Homologues of glutamate synthase (NADH) = any of MiLcomp128632_c0_seq1, MiLcomp143514_c1_seq1

3. Conversion of L-Gln to L-Glu catalyzed by Fd-GOGAT
Equation: 2OG + a reduced ferredoxin + L-Gln => an oxidized ferredoxin + L-Glu
Takes place in: plastid stroma
Catalysed by: MiLcomp142352_c0_seq1 [chloroplast stroma], glutamate synthase (ferredoxin) activity (EC 1.4.7.1)

4. Formation of L-Gln from L-Glu in cytosol
Equation: NH3 + ATP + L-Glu => ADP + L-Gln + Pi
Takes place in: cytosol
Catalysed by: Homologues of glutamate-ammonia ligase, glutamine synthetase activity (EC 6.3.1.2)
Leads on, in another pathway, to: L-glutamine+2-oxaloglutarate+ 2 reduced ferredoxins->2 L-glutamate+2 oxidized ferredoxins; glutamate synthesis (NADH dependent) plastidic

Genes (9): MiLcomp128632_c0_seq1, MiLcomp131451_c0_seq1, MiLcomp132958_c0_seq1, MiLcomp138638_c0_seq1, MiLcomp138638_c0_seq2, MiLcomp138638_c0_seq3, MiLcomp138638_c0_seq4, MiLcomp142352_c0_seq1, MiLcomp143514_c1_seq1

Pathway: Ammonia assimilation cycle
Plant Reactome R-OMI-1119443; GO: ammonia assimilation cycle (GO:0019676)

Parent pathway: Inorganic nutrients metabolism